Urate degradation in Niveomyces insectorum RCEF 264

Class: Purine metabolism. Proteins placed by automatic annotation (unreviewed entries).

Sub-pathway: (S)-allantoin from urate
Step 1 of 3: factor independent urate hydroxylase (EC 1.7.3.3). Genes: SPI_05154 (A0A167U0A4)
  urate + O2 + H2O = 5-hydroxyisourate + H2O2 [RHEA:21368]
